Organism: Arabidopsis thaliana. PlantSEED functional roles with their genes and reactions.

N-hydroxyindole glucosinolate O-methyltransferase [cytosol]
  genes: IGMT5 (AT1G76790)
  S-Adenosyl-L-methionine + 1-hydroxyglucobrassicin <=> S-Adenosyl-homocysteine + H+ + Neoglucobrassicin

PlantSEED subsystem: Indolic glucosinolate biosynthesis.
Class: Specialized metabolism
MetaCyc pathways covered: glucosinolate biosynthesis from tryptophan